A KEGG organism pathway
Organism: Sphingomonas bisphenolicum (Prokaryotes > Bacteria > Alphaproteobacteria > Sphingomonas)
Projected from a reference pathway through KEGG orthologs, so not all of it need apply to this organism.

## Reaction sequence 1
1) Phosphoenolpyruvate + CO2 => Oxaloacetate. Orthophosphate + Oxaloacetate <=> H2O + Phosphoenolpyruvate + CO2 (R00345, EC 4.1.1.31). Catalysed by phosphoenolpyruvate carboxylase: ppc (SBA_ch1_04280).
2) Oxaloacetate => (S)-Malate. (S)-Malate + NAD+ <=> Oxaloacetate + NADH + H+ (R00342, EC 1.1.1.37). Catalysed by malate dehydrogenase: mdh (SBA_ch1_33730).

## Reaction sequence 2
1) (S)-Malate <=> Pyruvate + CO2. (S)-Malate + NADP+ <=> Pyruvate + CO2 + NADPH + H+ (R00216, EC 1.1.1.40). Catalysed by malate dehydrogenase (oxaloacetate-decarboxylating)(NADP+): tme (SBA_ch1_05820), SBA_ch1_29370.
2) Pyruvate => Phosphoenolpyruvate. ATP + Pyruvate + Orthophosphate <=> AMP + Phosphoenolpyruvate + Diphosphate (R00206, EC 2.7.9.1). Catalysed by pyruvate, orthophosphate dikinase: SBA_ch1_25430.

## Reaction sequence 3 (genes listed for only part of it)
1) CO2 + D-Ribulose 1,5-bisphosphate => 3-Phospho-D-glycerate. Reaction R00024. No gene is listed for this step.
2) 3-Phospho-D-glycerate => 3-Phospho-D-glyceroyl phosphate. ATP + 3-Phospho-D-glycerate <=> ADP + 3-Phospho-D-glyceroyl phosphate (R01512, EC 2.7.2.3). Catalysed by phosphoglycerate kinase: pgk (SBA_ch1_22650).
3) 3-Phospho-D-glyceroyl phosphate => D-Glyceraldehyde 3-phosphate. D-Glyceraldehyde 3-phosphate + Orthophosphate + NAD+ <=> 3-Phospho-D-glyceroyl phosphate + NADH + H+ (R01061, EC 1.2.1.12). Catalysed by glyceraldehyde 3-phosphate dehydrogenase (phosphorylating): gap (SBA_ch1_22640).
4) D-Glyceraldehyde 3-phosphate <=> Glycerone phosphate (R01015, EC 5.3.1.1). Catalysed by triosephosphate isomerase (TIM): tpiA (SBA_ch1_17490).
5) D-Glyceraldehyde 3-phosphate + Glycerone phosphate => D-Fructose 1,6-bisphosphate. D-Fructose 1,6-bisphosphate <=> Glycerone phosphate + D-Glyceraldehyde 3-phosphate (R01068, EC 4.1.2.13). Catalysed by fructose-bisphosphate aldolase, class I: SBA_ch1_22670.
6) D-Fructose 1,6-bisphosphate => D-Fructose 6-phosphate. D-Fructose 1,6-bisphosphate + H2O <=> D-Fructose 6-phosphate + Orthophosphate (R00762, EC 3.1.3.11). Catalysed by fructose-1,6-bisphosphatase I: fbp (SBA_ch1_12610); fructose-1,6-bisphosphatase II / sedoheptulose-1,7-bisphosphatase: glpX (SBA_ch1_03050).
7) D-Fructose 6-phosphate + D-Glyceraldehyde 3-phosphate <=> D-Erythrose 4-phosphate + D-Xylulose 5-phosphate (R01067, EC 2.2.1.1). Catalysed by transketolase: SBA_ch1_22630.
8) D-Erythrose 4-phosphate + Glycerone phosphate => Sedoheptulose 1,7-bisphosphate. Sedoheptulose 1,7-bisphosphate <=> Glycerone phosphate + D-Erythrose 4-phosphate (R01829, EC 4.1.2.13). Catalysed by fructose-bisphosphate aldolase, class I: SBA_ch1_22670.
9) From the product of step 7: D-Erythrose 4-phosphate + D-Fructose 6-phosphate => Sedoheptulose 7-phosphate + D-Glyceraldehyde 3-phosphate. Sedoheptulose 7-phosphate + D-Glyceraldehyde 3-phosphate <=> D-Erythrose 4-phosphate + D-Fructose 6-phosphate (R08575, EC 2.2.1.2). Catalysed by transaldolase: tal (SBA_ch1_15940).
10) From the product of step 8: Sedoheptulose 1,7-bisphosphate => Sedoheptulose 7-phosphate. Sedoheptulose 1,7-bisphosphate + H2O <=> Sedoheptulose 7-phosphate + Orthophosphate (R01845, EC 3.1.3.11, 3.1.3.37). Catalysed by fructose-1,6-bisphosphatase II / sedoheptulose-1,7-bisphosphatase: glpX.
11) Sedoheptulose 7-phosphate + D-Glyceraldehyde 3-phosphate <=> D-Ribose 5-phosphate + D-Xylulose 5-phosphate (R01641, EC 2.2.1.1). Catalysed by transketolase: SBA_ch1_22630.
12) D-Ribose 5-phosphate <=> D-Ribulose 5-phosphate (R01056, EC 5.3.1.6). Catalysed by ribose 5-phosphate isomerase B: SBA_ch1_29590.
13) From the product of step 11: D-Xylulose 5-phosphate => D-Ribulose 5-phosphate. D-Ribulose 5-phosphate <=> D-Xylulose 5-phosphate (R01529, EC 5.1.3.1). Catalysed by ribulose-phosphate 3-epimerase: SBA_ch1_07220.
14) D-Ribulose 5-phosphate => D-Ribulose 1,5-bisphosphate. Reaction R01523. No gene is listed for this step.

## Further reactions
- Oxaloacetate => Phosphoenolpyruvate. ATP + Oxaloacetate <=> ADP + Phosphoenolpyruvate + CO2 (R00341, EC 4.1.1.49). Catalysed by phosphoenolpyruvate carboxykinase (ATP): pckA (SBA_ch1_14810).

The pathway described above: Carbon fixation in photosynthetic organisms - Sphingomonas bisphenolicum
KEGG pathway sbin00710
Class: Metabolism > Energy metabolism

## Modules complete in this genome
- CAM (Crassulacean acid metabolism), dark (M00168)
- CAM (Crassulacean acid metabolism), light (M00169)
